Organism: Chitinophaga tropicalis. Proteins placed by automatic annotation (unreviewed entries).

Sub-pathway: (R)-pantoate from 3-methyl-2-oxobutanoate
Step 1 of 2: 3-methyl-2-oxobutanoate hydroxymethyltransferase (EC 2.1.2.11). Genes: panB (GO493_07355, A0A7K1U132)
  (6R)-5,10-methylene-5,6,7,8-tetrahydrofolate + 3-methyl-2-oxobutanoate + H2O = 2-dehydropantoate + (6S)-5,6,7,8-tetrahydrofolate [RHEA:11824]

Sub-pathway: beta-alanine from L-aspartate
Step 1 of 1: aspartate 1-decarboxylase (EC 4.1.1.11). Genes: panD (GO493_07375, A0A7K1U153)
  L-aspartate + H(+) = beta-alanine + CO2 [RHEA:19497]

Sub-pathway: (R)-pantothenate from (R)-pantoate and beta-alanine
Step 1 of 1: pantoate--beta-alanine ligase (AMP-forming) (EC 6.3.2.1). Genes: panC (GO493_07380, A0A7K1U142)
  (R)-pantoate + beta-alanine + ATP = (R)-pantothenate + AMP + diphosphate + H(+) [RHEA:10912]

Pathway: (R)-pantothenate biosynthesis (cofactor biosynthesis) in Chitinophaga tropicalis.
